# Nicotinate and nicotinamide metabolism - Fluviibacter phosphoraccumulans
KEGG pathway fpho00760
Organism: Fluviibacter phosphoraccumulans (Prokaryotes > Bacteria > Betaproteobacteria > Fluviibacter)
Derived from the reference map by orthology, which does not show that the pathway is active here.
Only part of this genome's gene assignments is listed here.
Class: Metabolism > Metabolism of cofactors and vitamins

NAD biosynthesis, aspartate => quinolinate => NAD (module M00115, complete in this genome)
1. L-Aspartate => Iminoaspartate. L-Aspartate + Oxygen <=> Iminoaspartate + Hydrogen peroxide (R00481, EC 1.4.3.16). Catalysed by L-aspartate oxidase: nadB (SHINM1_009760).
2. Iminoaspartate => Quinolinate. Quinolinate + 2 H2O + Orthophosphate <=> Iminoaspartate + Glycerone phosphate (R04292, EC 2.5.1.72). Catalysed by quinolinate synthase: nadA (SHINM1_000650).
3. Quinolinate => Nicotinate D-ribonucleotide. Nicotinate D-ribonucleotide + Diphosphate + CO2 <=> Quinolinate + 5-Phospho-alpha-D-ribose 1-diphosphate (R03348, EC 2.4.2.19). Catalysed by nicotinate-nucleotide pyrophosphorylase (carboxylating): nadC (SHINM1_003950).
4. Nicotinate D-ribonucleotide <=> Deamino-NAD+. ATP + Nicotinate D-ribonucleotide <=> Diphosphate + Deamino-NAD+ (R03005, EC 2.7.7.18). Catalysed by nicotinate-nucleotide adenylyltransferase: nadD (SHINM1_022130).
5. Deamino-NAD+ => NAD+. ATP + Deamino-NAD+ + L-Glutamine + H2O <=> AMP + Diphosphate + NAD+ + L-Glutamate (R00257, EC 6.3.5.1). Catalysed by NAD+ synthase (glutamine-hydrolysing): nadE (SHINM1_012160).

Further reactions
- Succinate semialdehyde => Succinate. Succinate semialdehyde + NAD+ + H2O <=> Succinate + NADH + H+ (R00713, EC 1.2.1.16). Catalysed by succinate-semialdehyde dehydrogenase / glutarate-semialdehyde dehydrogenase: gabD (SHINM1_022200).
- Succinate semialdehyde => Succinate. Succinate semialdehyde + NADP+ + H2O <=> Succinate + NADPH + H+ (R00714, EC 1.2.1.16, 1.2.1.79). Catalysed by succinate-semialdehyde dehydrogenase / glutarate-semialdehyde dehydrogenase: gabD.
- Nicotinate D-ribonucleotide => Nicotinate D-ribonucleoside. Nicotinate D-ribonucleotide + H2O <=> Nicotinate D-ribonucleoside + Orthophosphate (R03346, EC 3.1.3.5). Catalysed by 5'-nucleotidase: SHINM1_008910; 5'/3'-nucleotidase: surE (SHINM1_004320).
- Nicotinamide D-ribonucleotide <=> NAD+. ATP + Nicotinamide D-ribonucleotide <=> Diphosphate + NAD+ (R00137, EC 2.7.7.18). Catalysed by nicotinate-nucleotide adenylyltransferase: nadD.
- NAD+ => NADP+. ATP + NAD+ <=> ADP + NADP+ (R00104, EC 2.7.1.23). Catalysed by NAD+ kinase: nadK (SHINM1_004610).
- Nicotinamide D-ribonucleotide => Nicotinate D-ribonucleotide. Nicotinamide D-ribonucleotide + H2O <=> Nicotinate D-ribonucleotide + Ammonia (R02322, EC 3.5.1.42). Catalysed by nicotinamide-nucleotide amidase: SHINM1_021230.
- Nicotinamide D-ribonucleotide => Nicotinamide-beta-riboside. Nicotinamide D-ribonucleotide + H2O <=> Nicotinamide-beta-riboside + Orthophosphate (R02323, EC 3.1.3.5). Catalysed by 5'-nucleotidase: SHINM1_008910; 5'/3'-nucleotidase: surE.

Modules complete in this genome
- NAD biosynthesis, aspartate => quinolinate => NAD (M00115)
